Organism: Chenopodium quinoa
Source: MapMan bin assignment (MapMan store resource 546)

Genes assigned to this bin (4):
aur62003038-ra, aur62007844-ra, aur62009452-ra, aur62023133-ra

MapMan bin: Cytoskeleton organisation > nuclear dynamics > nuclear movement > myosin-SUN-WIP adaptor (WIT)
Identifier: 20.4.2.2
Parent bin: Cytoskeleton organisation > nuclear dynamics > nuclear movement
